Organism: Mus musculus (translated from human by orthology)
Evidence: text mining, prediction, high-throughput screens or automatic expansion of pathway diagrams; not curated as such by hand

Text-mined or predicted regulation:
Transcription factors without a cited paper, each regulates transcription of [this gene product]: Ascl1, Creb1, E2f1, Elk1, Esr2, Esrra, Etv1, Foxm1, Klf5, Mbd3, Mef2c, Mnt, Ncoa1, Ncoa2, Nfyb, Pgr, Pou2f1, Rela, Sox9, Vdr, Znf207 [ReMap, DoRothEA confidence D]; Ctcf, E2f4, Egr1, Epas1, Fos, Gata2, Gata3, Hnf4a, Mitf, Stat1, Tp53, Znf263 [PAZAR, DoRothEA confidence D]; Esr1, Prdm14, Tfap2c [PAZAR, ReMap, DoRothEA confidence B]; Foxa1 [ARACNe-GTEx, PAZAR, DoRothEA confidence D]

Target: Fam174b
Identifier: Q8K064
Protein name: Membrane protein FAM174B